Ruminococcus_torques (ChildrenGutMicrobialGEMs): Butanoate metabolism
Organism: Mediterraneibacter torques
3 reactions.

- H+ + ATP + CoA + Acetoacetate → PPi + AMP + Acetoacetyl-CoA in the cyrosol. Acetoacetate:CoA ligase (AMP-forming) (EC 6.2.1.16), no gene assigned.
- Acetate + Butyryl-CoA ⇌ Acetyl-CoA + Butyrate in the cyrosol. Butanoyl-CoA:acetate CoA-transferase (EC 2.8.3.8), no gene assigned.
- H+ + NADH + Butanal ⇌ NAD + n-Butanol in the cyrosol. rxn02527 (EC 1.1.1.-), no gene assigned.